MapMan bin: RNA biosynthesis > RNA polymerase II-dependent transcription > transcription co-activation > TFIId complex > component TAF14
Species: Beta vulgaris subsp. vulgaris
Database: MapMan bin assignment (MapMan store resource 534)
Identifier: 15.3.4.2.9
Parent bin: RNA biosynthesis > RNA polymerase II-dependent transcription > transcription co-activation > TFIId complex

Genes assigned to this bin (1):
- bv6_130030_yoiy
